Organism: Brassica oleracea
Source: MapMan bin assignment (PLAZA 5.0)

Decarboxylase (4):
BolC9t54929H, BolC7t41195H, BolC9t57753H, BolC1t02078H

MapMan bin: Lipid metabolism > glycerolipid biosynthesis > phosphatidylethanolamine > extramitochondrial phosphatidylserine decarboxylation pathway
Identifier: 5.2.4.2
Parent bin: Lipid metabolism > glycerolipid biosynthesis > phosphatidylethanolamine
Child terms with annotated genes: Lipid metabolism > glycerolipid biosynthesis > phosphatidylethanolamine > extramitochondrial phosphatidylserine decarboxylation pathway > phosphatidylserine decarboxylase (4)
